Caffeine metabolism - Pteronotus mesoamericanus (Parnell's mustached bat)
KEGG pathway ppam00232
Organism: Pteronotus mesoamericanus (Parnell's mustached bat) (Eukaryotes > Animals > Mammals > Chiroptera)
The steps and any description are KEGG's general ones. This genome's genes are matched to them by orthology.
Class: Metabolism > Biosynthesis of other secondary metabolites

Reactions:
  1-Methylxanthine => 1-Methyluric acid. 1-Methylxanthine + H2O + Oxygen <=> 1-Methyluric acid + Hydrogen peroxide (R07942, EC 1.17.3.2). Catalysed by xanthine dehydrogenase/oxidase: XDH (129066565).
  1,3,7-Trimethyluric acid => 3,6,8-Trimethylallantoin. 1,3,7-Trimethyluric acid + Oxygen + 2 H2O <=> 3,6,8-Trimethylallantoin + CO2 + Hydrogen peroxide (R07981, EC 1.7.3.3). Catalysed by urate oxidase: 129065643.
  1,7-Dimethylxanthine <=> 5-Acetylamino-6-formylamino-3-methyluracil (R07940, EC 2.3.1.5). Catalysed by arylamine N-acetyltransferase: 129064672.
  1,7-Dimethylxanthine => 1,7-Dimethyluric acid. 1,7-Dimethylxanthine + Oxygen + H2O <=> 1,7-Dimethyluric acid + Hydrogen peroxide (R07977, EC 1.17.3.2). Catalysed by xanthine dehydrogenase/oxidase: XDH.
  Theobromine => 3,7-Dimethyluric acid. Theobromine + H2O + Oxygen <=> 3,7-Dimethyluric acid + Hydrogen peroxide (R07978, EC 1.17.3.2). Catalysed by xanthine dehydrogenase/oxidase: XDH.
  7-Methylxanthine => 7-Methyluric acid. 7-Methylxanthine + Oxygen + H2O <=> 7-Methyluric acid + Hydrogen peroxide (R07979, EC 1.17.3.2). Catalysed by xanthine dehydrogenase/oxidase: XDH.
